# Eucgr.D00490 targets (part 2 of 4)

Organism: Eucalyptus grandis
Source: PlantRegMap
Method: promoter scan with the factor's binding motif, no further support

Genes with the motif in their promoter, continued:
Eucgr.I01655, Eucgr.J02495, Eucgr.F03099, Eucgr.K01668, Eucgr.F01812, Eucgr.F04102, Eucgr.A01500, Eucgr.L00613, Eucgr.F04257, Eucgr.C01277, Eucgr.J00637, Eucgr.B00072, Eucgr.H04240, Eucgr.B03664, Eucgr.G03280, Eucgr.B02496, Eucgr.H01103, Eucgr.E00067, Eucgr.L00147, Eucgr.K00192, Eucgr.K03339, Eucgr.G01567, Eucgr.B03202, Eucgr.H00998, Eucgr.A02178,
Eucgr.F00586, Eucgr.G00849, Eucgr.B03876, Eucgr.A01147, Eucgr.F02475, Eucgr.C01950, Eucgr.F03877, Eucgr.H03950, Eucgr.K00983, Eucgr.K01414, Eucgr.K00572, Eucgr.F02291, Eucgr.A02096, Eucgr.H04958, Eucgr.C01168, Eucgr.K00289, Eucgr.C00917, Eucgr.E02954, Eucgr.E03189, Eucgr.I02408, Eucgr.G01743, Eucgr.B03043, Eucgr.G00233, Eucgr.E02229, Eucgr.A02989,
Eucgr.E03515, Eucgr.D01705, Eucgr.K03198, Eucgr.E02139, Eucgr.I02204, Eucgr.C01022, Eucgr.G00349, Eucgr.J01674, Eucgr.K02443, Eucgr.B02699, Eucgr.F02184, Eucgr.L02471, Eucgr.H00854, Eucgr.G00052, Eucgr.J00979, Eucgr.I00046, Eucgr.D00989, Eucgr.C00970, Eucgr.A02341, Eucgr.J01018, Eucgr.C01623, Eucgr.H00404, Eucgr.K02435, Eucgr.J00626, Eucgr.H03927,
Eucgr.J02121, Eucgr.A01862, Eucgr.I02113, Eucgr.L00023, Eucgr.H03599, Eucgr.C04231, Eucgr.B03282, Eucgr.A01141, Eucgr.F01099, Eucgr.F01030, Eucgr.C00845, Eucgr.B02417, Eucgr.D02203, Eucgr.I02686, Eucgr.F03892, Eucgr.D01425, Eucgr.I01980, Eucgr.H04324, Eucgr.G02945, Eucgr.D00874, Eucgr.H03425, Eucgr.F00522, Eucgr.H00336, Eucgr.B01475, Eucgr.L03142,
Eucgr.E00306, Eucgr.K03196, Eucgr.E03399, Eucgr.I01271, Eucgr.I02206, Eucgr.D00992, Eucgr.D02012, Eucgr.G02422, Eucgr.C01391, Eucgr.E01372, Eucgr.H02958, Eucgr.A01703, Eucgr.E01668, Eucgr.H00466, Eucgr.H02657, Eucgr.J00266, Eucgr.D00677, Eucgr.L01956, Eucgr.F02260, Eucgr.C01121, Eucgr.L03253, Eucgr.K02423, Eucgr.F03538, Eucgr.H01299, Eucgr.C00121,
Eucgr.F02103, Eucgr.K02224, Eucgr.I00188, Eucgr.H04776, Eucgr.K01787, Eucgr.H04754, Eucgr.C02245, Eucgr.K00603, Eucgr.D01972, Eucgr.F03683, Eucgr.F03012, Eucgr.A00038, Eucgr.C01293, Eucgr.I00493, Eucgr.G01968, Eucgr.C02226, Eucgr.H03882, Eucgr.F01813, Eucgr.E01463, Eucgr.L02569, Eucgr.F03639, Eucgr.B02080, Eucgr.E03078, Eucgr.D00078, Eucgr.H00815,
Eucgr.D00304, Eucgr.C02925, Eucgr.E00107, Eucgr.B00392, Eucgr.A00373, Eucgr.H04774, Eucgr.A02721, Eucgr.E03079, Eucgr.G00181, Eucgr.F03324, Eucgr.A01648, Eucgr.A02014, Eucgr.C04340, Eucgr.H02126, Eucgr.E03516, Eucgr.G01263, Eucgr.H00419, Eucgr.I00348, Eucgr.D00411, Eucgr.K00247, Eucgr.E03168, Eucgr.G01792, Eucgr.F02819, Eucgr.J01729, Eucgr.F00047,
Eucgr.I01398, Eucgr.G02639, Eucgr.D00678, Eucgr.L00146, Eucgr.B02622, Eucgr.K02220, Eucgr.H03438, Eucgr.K03163, Eucgr.H03561, Eucgr.H00260, Eucgr.E03436, Eucgr.B00942, Eucgr.B00213, Eucgr.D01508, Eucgr.H04145, Eucgr.B02503, Eucgr.B03048, Eucgr.B03357, Eucgr.J00743, Eucgr.H03352, Eucgr.F02753, Eucgr.C04174, Eucgr.K00415, Eucgr.K02631, Eucgr.C00644,
Eucgr.J02205, Eucgr.B00317, Eucgr.G02905, Eucgr.K03306, Eucgr.I01961, Eucgr.H04161, Eucgr.C01089, Eucgr.D01262, Eucgr.K02646, Eucgr.H03184, Eucgr.K03474, Eucgr.L03599, Eucgr.H03127, Eucgr.D02288, Eucgr.I02074, Eucgr.K02122, Eucgr.K02534, Eucgr.A01618, Eucgr.B02483, Eucgr.H00020, Eucgr.C03026, Eucgr.H04270, Eucgr.F02669, Eucgr.H02601, Eucgr.J00380,
Eucgr.F01605, Eucgr.I01672, Eucgr.K01741, Eucgr.H04316, Eucgr.K01707, Eucgr.B00278, Eucgr.J00180, Eucgr.L00307, Eucgr.A02408, Eucgr.F01141, Eucgr.G01441, Eucgr.F02959, Eucgr.J02384, Eucgr.A01525, Eucgr.H01475, Eucgr.I02667, Eucgr.G02415, Eucgr.F02693, Eucgr.D02384, Eucgr.H04110, Eucgr.G01793, Eucgr.G00871, Eucgr.L00806, Eucgr.I02791, Eucgr.C01755,
Eucgr.F03008, Eucgr.G02516, Eucgr.C03807, Eucgr.G02864, Eucgr.C01198, Eucgr.H02392, Eucgr.H00657, Eucgr.J01542, Eucgr.B03827, Eucgr.A00914, Eucgr.G01134, Eucgr.H02561, Eucgr.J02855, Eucgr.J01483, Eucgr.H02930, Eucgr.J01930, Eucgr.B02083, Eucgr.B03110, Eucgr.C03200, Eucgr.J00329, Eucgr.C03569, Eucgr.A01271, Eucgr.C04206, Eucgr.G01143, Eucgr.C00183,
Eucgr.L01696, Eucgr.J02947, Eucgr.G02778, Eucgr.K02723, Eucgr.F04194, Eucgr.G00231, Eucgr.A01043, Eucgr.C00355, Eucgr.J00728, Eucgr.L01675, Eucgr.D01063, Eucgr.L00925, Eucgr.H00961, Eucgr.L03188, Eucgr.H02462, Eucgr.C02727, Eucgr.E03591, Eucgr.B03515, Eucgr.C01219, Eucgr.E01926, Eucgr.C02975, Eucgr.J00846, Eucgr.H01477, Eucgr.H03970, Eucgr.E02457,
Eucgr.I02096, Eucgr.C02231, Eucgr.A02411, Eucgr.H03457, Eucgr.D02387, Eucgr.G02804, Eucgr.K03278, Eucgr.I00201, Eucgr.C02974, Eucgr.G02416, Eucgr.L01966, Eucgr.H00073, Eucgr.G02505, Eucgr.B03480, Eucgr.I01182, Eucgr.G00037, Eucgr.J02310, Eucgr.E00864, Eucgr.L03176, Eucgr.C01117, Eucgr.I02448, Eucgr.H03150, Eucgr.B01950, Eucgr.E00813, Eucgr.H02072,
Eucgr.L00156, Eucgr.E03232, Eucgr.H00573, Eucgr.J01895, Eucgr.F02632, Eucgr.B03842, Eucgr.H01589, Eucgr.H02666, Eucgr.J02127, Eucgr.A02194, Eucgr.K01905, Eucgr.L02362, Eucgr.E03535, Eucgr.H00112, Eucgr.B03883, Eucgr.G03134, Eucgr.E03900, Eucgr.I02064, Eucgr.E02071, Eucgr.E00195, Eucgr.A01563, Eucgr.A01777, Eucgr.B01597, Eucgr.K02570, Eucgr.E02382,
Eucgr.K00454, Eucgr.J01648, Eucgr.E04300, Eucgr.A00968, Eucgr.H02593, Eucgr.F04219, Eucgr.G02921, Eucgr.A01593, Eucgr.F02841, Eucgr.C00448, Eucgr.I01713, Eucgr.H03528, Eucgr.G01977, Eucgr.B03027, Eucgr.C00622, Eucgr.E00318, Eucgr.A01864, Eucgr.H04073, Eucgr.H03918, Eucgr.K02117, Eucgr.C01106, Eucgr.I02146, Eucgr.A02811, Eucgr.F00779, Eucgr.J00540,
Eucgr.K00075, Eucgr.L00960, Eucgr.J03100, Eucgr.J02616, Eucgr.K00760, Eucgr.F00960, Eucgr.H00924, Eucgr.H02008, Eucgr.A00078, Eucgr.C04149, Eucgr.G00474, Eucgr.H04296, Eucgr.K01927, Eucgr.B02135, Eucgr.H02594, Eucgr.B02030, Eucgr.B03339, Eucgr.A01461, Eucgr.I01913, Eucgr.A00020, Eucgr.B03508, Eucgr.C01806, Eucgr.F02634, Eucgr.G02508, Eucgr.J03007,
Eucgr.K00250, Eucgr.J00747, Eucgr.G02556, Eucgr.L01136, Eucgr.G00971, Eucgr.E02475, Eucgr.K02739, Eucgr.F00301, Eucgr.C00069, Eucgr.E01894, Eucgr.A02243, Eucgr.C02798, Eucgr.L00744, Eucgr.A00904, Eucgr.H00348, Eucgr.C01078, Eucgr.H03388, Eucgr.G01031, Eucgr.K00709, Eucgr.J01016, Eucgr.K02624, Eucgr.C04186, Eucgr.F03968, Eucgr.G02333, Eucgr.F03911,
Eucgr.K02084, Eucgr.E00234, Eucgr.B03848, Eucgr.C00751, Eucgr.J00793, Eucgr.C00344, Eucgr.L01438, Eucgr.H05073, Eucgr.H05068, Eucgr.C00056, Eucgr.H00891, Eucgr.H04674, Eucgr.A01675, Eucgr.C00967, Eucgr.L00781, Eucgr.A02923, Eucgr.H04633, Eucgr.B01931, Eucgr.G01938, Eucgr.H02089, Eucgr.E02080, Eucgr.F00636, Eucgr.F00191, Eucgr.K00420, Eucgr.C00118,
Eucgr.H01037, Eucgr.B01000, Eucgr.H02642, Eucgr.A01488, Eucgr.C01726, Eucgr.J00070, Eucgr.F00027, Eucgr.K02544, Eucgr.J00043, Eucgr.F03025, Eucgr.F02909, Eucgr.J02809, Eucgr.B01428, Eucgr.L00478, Eucgr.B02513, Eucgr.A02634, Eucgr.D02046, Eucgr.H00877, Eucgr.B02778, Eucgr.G02517, Eucgr.E04205, Eucgr.B02218, Eucgr.A02337, Eucgr.F02925, Eucgr.K02819,
Eucgr.G02474, Eucgr.B00323, Eucgr.G02933, Eucgr.C00390, Eucgr.B00658, Eucgr.D00388, Eucgr.H00035, Eucgr.B00188, Eucgr.H01882, Eucgr.F03414, Eucgr.D00761, Eucgr.K00856, Eucgr.E03178, Eucgr.C01261, Eucgr.A00870, Eucgr.G00393, Eucgr.I02410, Eucgr.F00066, Eucgr.F01371, Eucgr.K02018, Eucgr.I00425, Eucgr.H04959, Eucgr.H00204, Eucgr.H05077, Eucgr.J02849,
Eucgr.I01514, Eucgr.B00411, Eucgr.F01715, Eucgr.D00302, Eucgr.J00059, Eucgr.F03993, Eucgr.J01495, Eucgr.G02812, Eucgr.C00564, Eucgr.E02465, Eucgr.B04002, Eucgr.G03281, Eucgr.C02643, Eucgr.J00697, Eucgr.K03273, Eucgr.F01137, Eucgr.C03028, Eucgr.L02354, Eucgr.I02488, Eucgr.J01621, Eucgr.K02992, Eucgr.L02932, Eucgr.H00168, Eucgr.A01071, Eucgr.C02149,
Eucgr.B03354, Eucgr.C02496, Eucgr.H00406, Eucgr.J02492, Eucgr.H01305, Eucgr.H02589, Eucgr.K01277, Eucgr.J01532, Eucgr.E03339, Eucgr.C01001, Eucgr.K02452, Eucgr.H00088, Eucgr.K02944, Eucgr.K01555, Eucgr.F02276, Eucgr.I02365, Eucgr.J01504, Eucgr.D02154, Eucgr.L02417, Eucgr.D01881, Eucgr.I02306, Eucgr.D02246, Eucgr.D02641, Eucgr.H04408, Eucgr.I01976,
Eucgr.A00265, Eucgr.E01764, Eucgr.F00979, Eucgr.G01730, Eucgr.H03016, Eucgr.D01582, Eucgr.B00636, Eucgr.B00672, Eucgr.A01979, Eucgr.I02621, Eucgr.E04187, Eucgr.D02619, Eucgr.A01716, Eucgr.B00253, Eucgr.E00059, Eucgr.G01626, Eucgr.C01920, Eucgr.H04821, Eucgr.D00169, Eucgr.F02736, Eucgr.D00026, Eucgr.E00871, Eucgr.L02059, Eucgr.I00787, Eucgr.J01630,
Eucgr.B01816, Eucgr.F02891, Eucgr.A00283, Eucgr.B02580, Eucgr.J01273, Eucgr.G01512, Eucgr.A01467, Eucgr.H00074, Eucgr.F01042, Eucgr.F04265, Eucgr.H04638, Eucgr.F01700, Eucgr.I02314, Eucgr.B03529, Eucgr.D00856, Eucgr.I01136, Eucgr.I01968, Eucgr.C02716, Eucgr.A00766, Eucgr.B01122, Eucgr.H00935, Eucgr.J00430, Eucgr.D01499, Eucgr.F00316, Eucgr.J00745,
Eucgr.B01600, Eucgr.G00055, Eucgr.E00783, Eucgr.I00172, Eucgr.F00428, Eucgr.K02241, Eucgr.D02642, Eucgr.F00141, Eucgr.H03458, Eucgr.H04102, Eucgr.L00872, Eucgr.B02219, Eucgr.G00860, Eucgr.G00327, Eucgr.K01139, Eucgr.E03023, Eucgr.H03144, Eucgr.G01811, Eucgr.F03075, Eucgr.H03857, Eucgr.F01158, Eucgr.F01150, Eucgr.F01435, Eucgr.G00633, Eucgr.J02390,
Eucgr.F00035, Eucgr.C02312, Eucgr.B01344, Eucgr.F03585, Eucgr.B02066, Eucgr.B00172, Eucgr.K02434, Eucgr.E02392, Eucgr.F01516, Eucgr.B02112, Eucgr.C02726, Eucgr.L00345, Eucgr.C04297, Eucgr.C01694, Eucgr.I00689, Eucgr.D01344, Eucgr.I02662, Eucgr.A01661, Eucgr.F00233, Eucgr.H00133, Eucgr.B00616, Eucgr.G02407, Eucgr.F00363, Eucgr.C00006, Eucgr.B03916,
Eucgr.C00739, Eucgr.I00193, Eucgr.H00277, Eucgr.K01143, Eucgr.B03770, Eucgr.H01332, Eucgr.J02953, Eucgr.I01619, Eucgr.F03499, Eucgr.H03608, Eucgr.G03302, Eucgr.C02260, Eucgr.I00888, Eucgr.K02789, Eucgr.G00164, Eucgr.J01214, Eucgr.K03195, Eucgr.E03677, Eucgr.F02933, Eucgr.C01639, Eucgr.I01161, Eucgr.B01163, Eucgr.L00048, Eucgr.C00722, Eucgr.A02102,
Eucgr.I02107, Eucgr.H01525, Eucgr.A01269, Eucgr.J02539, Eucgr.C00784, Eucgr.B03647, Eucgr.I00766, Eucgr.K02291, Eucgr.F01458, Eucgr.L01420, Eucgr.G02387, Eucgr.L03204, Eucgr.D01040, Eucgr.A01004, Eucgr.I00679, Eucgr.G01672, Eucgr.H04018, Eucgr.F01678, Eucgr.J01662, Eucgr.G00563, Eucgr.B02957, Eucgr.A00289, Eucgr.J02999, Eucgr.F01154, Eucgr.K02358,
Eucgr.F01636, Eucgr.B00471, Eucgr.A02608, Eucgr.D01822, Eucgr.C02306, Eucgr.C01741, Eucgr.K01251, Eucgr.B00358, Eucgr.B03476, Eucgr.H02770, Eucgr.D01840, Eucgr.F01504, Eucgr.E00640, Eucgr.F02772, Eucgr.G03237, Eucgr.E01739, Eucgr.C03126, Eucgr.I02325, Eucgr.A02397, Eucgr.I01172, Eucgr.J02354, Eucgr.C04320, Eucgr.A02151, Eucgr.L03363, Eucgr.H00355,
Eucgr.G02081, Eucgr.C02011, Eucgr.B02821, Eucgr.C01788, Eucgr.J03177, Eucgr.B01427, Eucgr.D02327, Eucgr.D02146, Eucgr.C00619, Eucgr.L00392, Eucgr.E02833, Eucgr.A02657, Eucgr.L01880, Eucgr.L01254, Eucgr.J02982, Eucgr.H02756, Eucgr.H04676, Eucgr.K01042, Eucgr.K02332, Eucgr.B00183, Eucgr.C01185, Eucgr.F00759, Eucgr.F01350, Eucgr.D00784, Eucgr.E00879,
Eucgr.E04228, Eucgr.L03201, Eucgr.J01749, Eucgr.D02334, Eucgr.I02716, Eucgr.C01273, Eucgr.C04150, Eucgr.A02349, Eucgr.E00113, Eucgr.C03478, Eucgr.L01049, Eucgr.C03661, Eucgr.F04393, Eucgr.D02188, Eucgr.G03118, Eucgr.L03178, Eucgr.E00690, Eucgr.K00799, Eucgr.F02944, Eucgr.D01075, Eucgr.C02232, Eucgr.D01437, Eucgr.K01359, Eucgr.C02692, Eucgr.F02301,
Eucgr.I01591, Eucgr.B02122, Eucgr.H01093, Eucgr.G02163, Eucgr.K02535, Eucgr.F03199, Eucgr.J00661, Eucgr.K01829, Eucgr.F02875, Eucgr.I01733, Eucgr.H00544, Eucgr.F00100, Eucgr.G02351, Eucgr.D02119, Eucgr.K00248, Eucgr.H03060, Eucgr.G03225, Eucgr.A01056, Eucgr.E01026, Eucgr.B03295, Eucgr.D00735, Eucgr.B01762, Eucgr.J00760, Eucgr.C00964, Eucgr.B04035,
Eucgr.F00016, Eucgr.E02654, Eucgr.B01822, Eucgr.I01392, Eucgr.F02804, Eucgr.D00599, Eucgr.L01232, Eucgr.C03063, Eucgr.K00178, Eucgr.H00997, Eucgr.C00867, Eucgr.C00191, Eucgr.L00778, Eucgr.I01055, Eucgr.A00312, Eucgr.D02592, Eucgr.B01566, Eucgr.D00479, Eucgr.G02532, Eucgr.J02954, Eucgr.K03605, Eucgr.K02540, Eucgr.C02381, Eucgr.F00120, Eucgr.H00522,
Eucgr.B00300, Eucgr.H00252, Eucgr.A00511, Eucgr.F02504, Eucgr.F04068, Eucgr.J01083, Eucgr.K03199, Eucgr.E02754, Eucgr.L03481, Eucgr.H03298, Eucgr.K03544, Eucgr.H04035, Eucgr.J00964, Eucgr.I02521, Eucgr.J02311, Eucgr.B00707, Eucgr.K03455, Eucgr.D01714, Eucgr.H02213, Eucgr.K01446, Eucgr.G00783, Eucgr.E00201, Eucgr.C01387, Eucgr.A01018, Eucgr.I01706,
Eucgr.H00121, Eucgr.I00424, Eucgr.I00876, Eucgr.K00236, Eucgr.J00060, Eucgr.I02706, Eucgr.B03609, Eucgr.J01351, Eucgr.I00485, Eucgr.F03338, Eucgr.K00768, Eucgr.C02594, Eucgr.A02745, Eucgr.H04483, Eucgr.B02730, Eucgr.F00073, Eucgr.C02535, Eucgr.K01514, Eucgr.H00089, Eucgr.B03672, Eucgr.F03451, Eucgr.F01924, Eucgr.K01256, Eucgr.F03307, Eucgr.B03932,
Eucgr.A00352, Eucgr.J02187, Eucgr.F02840, Eucgr.G03349, Eucgr.L01189, Eucgr.J01001, Eucgr.L03383, Eucgr.C01041, Eucgr.E04100, Eucgr.K02831, Eucgr.G03057, Eucgr.K00079, Eucgr.A01856, Eucgr.A02867, Eucgr.L01017, Eucgr.D01182, Eucgr.B03728, Eucgr.B00992, Eucgr.E02482, Eucgr.I02304, Eucgr.H02978, Eucgr.A00235, Eucgr.K00945, Eucgr.J00675, Eucgr.C00524,
Eucgr.E01376, Eucgr.E03386, Eucgr.H01029, Eucgr.K00253, Eucgr.A01793, Eucgr.A02893, Eucgr.C03852, Eucgr.B02274, Eucgr.E03316, Eucgr.B03942, Eucgr.D01750, Eucgr.B00282, Eucgr.C01274, Eucgr.G01051, Eucgr.C01300, Eucgr.B00538, Eucgr.F00701, Eucgr.H01547, Eucgr.K01475, Eucgr.F02855, Eucgr.K01128, Eucgr.K02539, Eucgr.G02181, Eucgr.H03675, Eucgr.H03145,
Eucgr.B02732, Eucgr.F03808, Eucgr.I01645, Eucgr.G02454, Eucgr.J00942, Eucgr.F00374, Eucgr.J02246, Eucgr.L01379, Eucgr.K03171, Eucgr.J01609, Eucgr.J02945, Eucgr.F02334, Eucgr.H03538, Eucgr.B00287, Eucgr.C04333, Eucgr.E00473, Eucgr.E00486, Eucgr.F01847, Eucgr.G02990, Eucgr.I00650, Eucgr.K00579, Eucgr.F01680, Eucgr.F00845, Eucgr.B00098, Eucgr.B00874,
Eucgr.A00888, Eucgr.F03852, Eucgr.G01353, Eucgr.D00649, Eucgr.J01728, Eucgr.H00932, Eucgr.B00912, Eucgr.C03771, Eucgr.D02252, Eucgr.A01042, Eucgr.B00516, Eucgr.C02987, Eucgr.D01432, Eucgr.A02027, Eucgr.E00326, Eucgr.J02811, Eucgr.G00235, Eucgr.J01038, Eucgr.F02825, Eucgr.D01775, Eucgr.J00145, Eucgr.A01370, Eucgr.H04687, Eucgr.K02871, Eucgr.H03981,
Eucgr.F01827, Eucgr.I01641, Eucgr.K02905, Eucgr.K02522, Eucgr.E01662, Eucgr.G02737, Eucgr.B00090, Eucgr.F02023, Eucgr.K01324, Eucgr.B03654, Eucgr.A01724, Eucgr.E00882, Eucgr.K01189, Eucgr.B00755, Eucgr.E00484, Eucgr.F00871, Eucgr.E00178, Eucgr.C01844, Eucgr.J01347, Eucgr.H02074, Eucgr.D00590, Eucgr.B00336, Eucgr.K00791, Eucgr.H02548, Eucgr.J00530,
Eucgr.C04055, Eucgr.K00550, Eucgr.B03650, Eucgr.I01219, Eucgr.H00578, Eucgr.H03332, Eucgr.K03211, Eucgr.H01993, Eucgr.F00425, Eucgr.F01627, Eucgr.A02047, Eucgr.D00105, Eucgr.J02791, Eucgr.I01926, Eucgr.F03896, Eucgr.C02362, Eucgr.A02742, Eucgr.E00512, Eucgr.K01667, Eucgr.A02587, Eucgr.J00766, Eucgr.H00833, Eucgr.C03074, Eucgr.C00807, Eucgr.J00376,
Eucgr.H03992, Eucgr.E01587, Eucgr.B02040, Eucgr.B01693, Eucgr.J01646, Eucgr.C02744, Eucgr.H02217, Eucgr.A02673, Eucgr.F00654, Eucgr.B02404, Eucgr.G01189, Eucgr.H01988, Eucgr.G00788, Eucgr.K00069, Eucgr.F03082, Eucgr.D00271, Eucgr.C01405, Eucgr.B01355, Eucgr.L00673, Eucgr.K02304, Eucgr.H00080, Eucgr.A02554, Eucgr.F03861, Eucgr.F02908, Eucgr.C00460,
Eucgr.J00902, Eucgr.L01173, Eucgr.I01235, Eucgr.G01952, Eucgr.L00019, Eucgr.C03402, Eucgr.J01256, Eucgr.B01133, Eucgr.C02092, Eucgr.C04311, Eucgr.H02280, Eucgr.A00820, Eucgr.F03813, Eucgr.D00561, Eucgr.A02229, Eucgr.G00337, Eucgr.E01952, Eucgr.H05096, Eucgr.K03095, Eucgr.I02803, Eucgr.C03055, Eucgr.A01371, Eucgr.H00549, Eucgr.I01105, Eucgr.F03641,
Eucgr.C03186, Eucgr.E00858, Eucgr.F03074, Eucgr.B01456, Eucgr.C04382, Eucgr.C03896, Eucgr.F00875, Eucgr.H05062, Eucgr.H01313, Eucgr.A02929, Eucgr.J02883, Eucgr.G00604, Eucgr.K02787, Eucgr.J02487, Eucgr.E02331, Eucgr.G00796, Eucgr.B03564, Eucgr.C03129, Eucgr.F02093, Eucgr.H00599, Eucgr.J01473, Eucgr.L02064, Eucgr.G01966, Eucgr.L00923, Eucgr.F04396,
Eucgr.I02368, Eucgr.E02129, Eucgr.K02174, Eucgr.A02524, Eucgr.L00436, Eucgr.E00188, Eucgr.C01196, Eucgr.E00057, Eucgr.D02296, Eucgr.H03360, Eucgr.K01705, Eucgr.F03011, Eucgr.K00190, Eucgr.K01387, Eucgr.C02193, Eucgr.D02418, Eucgr.C01148, Eucgr.C01345, Eucgr.C00943, Eucgr.D02348, Eucgr.K03186, Eucgr.H03866, Eucgr.K02313, Eucgr.I00534, Eucgr.F02941,
Eucgr.C04195, Eucgr.B03742, Eucgr.F03047, Eucgr.K01728, Eucgr.E03150, Eucgr.C00974, Eucgr.J02248, Eucgr.K01392, Eucgr.D01939, Eucgr.J01726, Eucgr.K00288, Eucgr.C02361, Eucgr.I01078, Eucgr.I00953, Eucgr.J02915, Eucgr.I01748, Eucgr.G00609, Eucgr.C01545, Eucgr.C04131, Eucgr.B02210, Eucgr.B02629, Eucgr.I01839, Eucgr.F04005, Eucgr.H04923, Eucgr.A02980,
Eucgr.F04152, Eucgr.C02676, Eucgr.H04632, Eucgr.H00155, Eucgr.D00816, Eucgr.C01522, Eucgr.A02072, Eucgr.L03761, Eucgr.G01954, Eucgr.C01589, Eucgr.G03254, Eucgr.H04720, Eucgr.K01086, Eucgr.K02856, Eucgr.E02362, Eucgr.F03811, Eucgr.C03804, Eucgr.E00859, Eucgr.I02023, Eucgr.C02371, Eucgr.B02469, Eucgr.H00036, Eucgr.C03983, Eucgr.G02780, Eucgr.H02901,
Eucgr.B01265, Eucgr.H03942, Eucgr.G00622, Eucgr.C03802, Eucgr.H03579, Eucgr.B02176, Eucgr.F02581, Eucgr.G01225, Eucgr.J00263, Eucgr.E02473, Eucgr.I00824, Eucgr.D00474, Eucgr.K02568, Eucgr.K03439, Eucgr.G02009, Eucgr.H05116, Eucgr.K00108, Eucgr.A02333, Eucgr.G00577, Eucgr.I01030, Eucgr.F01911, Eucgr.H04457, Eucgr.H00072, Eucgr.D00646, Eucgr.E01644,
Eucgr.F02053, Eucgr.L03234, Eucgr.B03733, Eucgr.D01183, Eucgr.C03301, Eucgr.I01877, Eucgr.K01856, Eucgr.A01948, Eucgr.L00890, Eucgr.A02899, Eucgr.J02805, Eucgr.I02384, Eucgr.B03106, Eucgr.C01411, Eucgr.I01372, Eucgr.C01005, Eucgr.E01760, Eucgr.F02299, Eucgr.F00323, Eucgr.H00376, Eucgr.K03595, Eucgr.B02473, Eucgr.A00501, Eucgr.G00748, Eucgr.F03528,
Eucgr.J02991, Eucgr.K02766, Eucgr.G00957, Eucgr.G02443, Eucgr.G00189, Eucgr.K01701, Eucgr.H02754, Eucgr.K00023, Eucgr.E03985, Eucgr.J03169, Eucgr.H03676, Eucgr.F03650, Eucgr.G01090, Eucgr.F02818, Eucgr.H04536, Eucgr.A00218, Eucgr.I01383, Eucgr.H00256, Eucgr.K02179, Eucgr.J02460, Eucgr.G02915, Eucgr.H03916, Eucgr.A02039, Eucgr.B02409, Eucgr.D00613,
Eucgr.G00032, Eucgr.E00327, Eucgr.B01308, Eucgr.G01724, Eucgr.F02499, Eucgr.L01987, Eucgr.F00647, Eucgr.I01082, Eucgr.G00440, Eucgr.A01128, Eucgr.H00104, Eucgr.I02287, Eucgr.I01516, Eucgr.I00225, Eucgr.I02583, Eucgr.D00896, Eucgr.G01459, Eucgr.G00553, Eucgr.H04114, Eucgr.D02201, Eucgr.K03521, Eucgr.K03131, Eucgr.C02103, Eucgr.B03037, Eucgr.H01015,
Eucgr.F03342, Eucgr.F03282, Eucgr.G02763, Eucgr.D01861, Eucgr.K00610, Eucgr.C00874, Eucgr.H02564, Eucgr.I00328, Eucgr.E02450, Eucgr.D00196, Eucgr.G01678, Eucgr.E01740, Eucgr.J01257, Eucgr.C00785, Eucgr.I02459, Eucgr.H02590, Eucgr.G03188, Eucgr.J00872, Eucgr.K02721, Eucgr.J01753, Eucgr.G01067, Eucgr.A00504, Eucgr.J02255, Eucgr.D02363, Eucgr.C01059,
Eucgr.F02464, Eucgr.K02864, Eucgr.G01045, Eucgr.F01974, Eucgr.G01835, Eucgr.B00532, Eucgr.G02723, Eucgr.C01646, Eucgr.E01238, Eucgr.F03184, Eucgr.E01515, Eucgr.G01673, Eucgr.H02572, Eucgr.J02440, Eucgr.C00409, Eucgr.L03049, Eucgr.K01536, Eucgr.A02567, Eucgr.F02272, Eucgr.C02160, Eucgr.E00109, Eucgr.D01309, Eucgr.D01039, Eucgr.D01327, Eucgr.G03388,
Eucgr.B00614, Eucgr.F01181, Eucgr.F01888, Eucgr.C02148, Eucgr.D02616, Eucgr.L03660, Eucgr.E03898, Eucgr.L03491, Eucgr.J00855, Eucgr.A01953, Eucgr.H04784, Eucgr.C02776, Eucgr.C00347, Eucgr.K02930, Eucgr.G03365, Eucgr.J00253, Eucgr.D02218, Eucgr.B00261, Eucgr.I00356, Eucgr.H04242, Eucgr.E00949, Eucgr.G02237, Eucgr.L03565, Eucgr.C03227, Eucgr.D02651,
Eucgr.G02727, Eucgr.F04040, Eucgr.C03812, Eucgr.C00632, Eucgr.G01281, Eucgr.C00147, Eucgr.D01979, Eucgr.I00763, Eucgr.H02622, Eucgr.B00559, Eucgr.A00528, Eucgr.L02674, Eucgr.B02355, Eucgr.J02206, Eucgr.D01358, Eucgr.C04020, Eucgr.B00613, Eucgr.K03015, Eucgr.I00019, Eucgr.L01444, Eucgr.F03950, Eucgr.C03064, Eucgr.F03162, Eucgr.E01589, Eucgr.H02467,
Eucgr.I00435, Eucgr.K03421, Eucgr.I02286, Eucgr.D01105, Eucgr.L03197, Eucgr.E03115, Eucgr.H00939, Eucgr.F01248, Eucgr.E01426, Eucgr.B02592, Eucgr.H04332, Eucgr.D00582, Eucgr.G01735, Eucgr.B02819, Eucgr.G01301, Eucgr.B01091, Eucgr.F01714, Eucgr.B01480, Eucgr.G00459, Eucgr.G00419, Eucgr.B02226, Eucgr.E01035, Eucgr.K00281, Eucgr.A01837, Eucgr.H01986,
Eucgr.G03211, Eucgr.C01065, Eucgr.H00341, Eucgr.I00056, Eucgr.B01715, Eucgr.H01203, Eucgr.K02727, Eucgr.H03282, Eucgr.G02295, Eucgr.A01970, Eucgr.I02005, Eucgr.A00865, Eucgr.C00544, Eucgr.C00402, Eucgr.J00085, Eucgr.B01309, Eucgr.A02026, Eucgr.G00442, Eucgr.B00993, Eucgr.G03078, Eucgr.D00870, Eucgr.K03517, Eucgr.A01069, Eucgr.H00803, Eucgr.E02752,
Eucgr.J03114, Eucgr.L01617, Eucgr.L00742, Eucgr.A01933, Eucgr.H03452, Eucgr.E02661, Eucgr.C01306, Eucgr.K03188, Eucgr.G02555, Eucgr.E03214, Eucgr.E00020, Eucgr.H04712, Eucgr.F00772, Eucgr.H00166, Eucgr.C03487, Eucgr.G03190, Eucgr.C00105, Eucgr.E04355, Eucgr.F01169, Eucgr.B03403, Eucgr.G02852, Eucgr.H01837, Eucgr.L01992, Eucgr.L02229, Eucgr.J00541,
Eucgr.F04020, Eucgr.A02622, Eucgr.K02228, Eucgr.J00958, Eucgr.C01222, Eucgr.C00404, Eucgr.L02776, Eucgr.B00041, Eucgr.F02508, Eucgr.J00328, Eucgr.L01201, Eucgr.K02030, Eucgr.B01499, Eucgr.E01483, Eucgr.H04685, Eucgr.I02809, Eucgr.H00413, Eucgr.G02379, Eucgr.H01252, Eucgr.H02491, Eucgr.K02929, Eucgr.E02759, Eucgr.H00574, Eucgr.E02243, Eucgr.C01275,
Eucgr.L00418, Eucgr.E01181, Eucgr.F03190, Eucgr.F00008, Eucgr.A01880, Eucgr.B03284, Eucgr.E00487, Eucgr.J01120, Eucgr.F03155, Eucgr.J01788, Eucgr.H04933, Eucgr.I01705, Eucgr.L01434, Eucgr.J00894, Eucgr.I01830, Eucgr.D01863, Eucgr.H04088, Eucgr.C04343, Eucgr.E04194, Eucgr.C03696, Eucgr.D01393, Eucgr.A01257, Eucgr.J02409, Eucgr.G03412, Eucgr.E04114,
Eucgr.K02796, Eucgr.C03236, Eucgr.E02333, Eucgr.I00355, Eucgr.H02248, Eucgr.I00598, Eucgr.D01096, Eucgr.G00876, Eucgr.I00087, Eucgr.B03521, Eucgr.G02325, Eucgr.K00201, Eucgr.F03221, Eucgr.B00353, Eucgr.K00661, Eucgr.I00286, Eucgr.B03873, Eucgr.F03509, Eucgr.E03348, Eucgr.G01642, Eucgr.A01591, Eucgr.I00561, Eucgr.L02710, Eucgr.E02066, Eucgr.I00434,
Eucgr.F00348, Eucgr.G01755, Eucgr.K03191, Eucgr.D01192, Eucgr.J00341, Eucgr.K02619, Eucgr.D01738, Eucgr.K01961, Eucgr.A02157, Eucgr.K00443, Eucgr.D01707, Eucgr.H03917, Eucgr.G00989, Eucgr.C01974, Eucgr.B01169, Eucgr.F00184, Eucgr.K01471, Eucgr.F01096, Eucgr.E01917, Eucgr.F04077, Eucgr.E00135, Eucgr.K00298, Eucgr.J00531, Eucgr.J01084, Eucgr.F00227,
Eucgr.H00086, Eucgr.H01569, Eucgr.C01056, Eucgr.J02588, Eucgr.D02071, Eucgr.H00671, Eucgr.E02861, Eucgr.E00408, Eucgr.K02079, Eucgr.L00835, Eucgr.A02904, Eucgr.H04337, Eucgr.K00053, Eucgr.C01031, Eucgr.A02470, Eucgr.K00037, Eucgr.F03962, Eucgr.L02595, Eucgr.E02320, Eucgr.J02878, Eucgr.G02975, Eucgr.J00271, Eucgr.E03428, Eucgr.I02317, Eucgr.F04358,
Eucgr.H03269, Eucgr.E04111, Eucgr.E03432, Eucgr.D01575, Eucgr.A02596, Eucgr.C00238, Eucgr.F04225, Eucgr.F01594, Eucgr.A02738, Eucgr.K00198, Eucgr.J03005, Eucgr.B00091, Eucgr.B00493, Eucgr.D01891, Eucgr.C00720, Eucgr.F03959, Eucgr.J00259, Eucgr.G01309, Eucgr.I02208, Eucgr.A00886, Eucgr.J00057, Eucgr.H03651, Eucgr.D01392, Eucgr.C03293, Eucgr.F01075,
Eucgr.J02153, Eucgr.L02704, Eucgr.J00489, Eucgr.H03293, Eucgr.E00253, Eucgr.A01108, Eucgr.F00704, Eucgr.L01146, Eucgr.B03851, Eucgr.F03847, Eucgr.K00146, Eucgr.E01073, Eucgr.F04160, Eucgr.F02571, Eucgr.H04379, Eucgr.L02021, Eucgr.E03886, Eucgr.E02291, Eucgr.A01377, Eucgr.F02251, Eucgr.H02105, Eucgr.G00582, Eucgr.I01886, Eucgr.B01579, Eucgr.G02783,
Eucgr.H00352, Eucgr.G02895, Eucgr.K02132, Eucgr.K01875, Eucgr.C03760, Eucgr.E00785, Eucgr.H02616, Eucgr.C02886, Eucgr.D02282, Eucgr.G01860, Eucgr.I01131, Eucgr.J01177, Eucgr.A02743, Eucgr.G02427, Eucgr.K01948, Eucgr.B02588, Eucgr.C00915, Eucgr.C00157, Eucgr.G02235, Eucgr.E02068, Eucgr.F04125, Eucgr.E00181, Eucgr.K03316, Eucgr.G00956, Eucgr.H03344,
Eucgr.A02667, Eucgr.F01268, Eucgr.G01763, Eucgr.A01902, Eucgr.I00357, Eucgr.I02367, Eucgr.I00476, Eucgr.I01510, Eucgr.D02333, Eucgr.H00109, Eucgr.E00432, Eucgr.J00307, Eucgr.G01053, Eucgr.G03172, Eucgr.B03990, Eucgr.J01195, Eucgr.L01597, Eucgr.J01603, Eucgr.F01259, Eucgr.F00736, Eucgr.J00159, Eucgr.G00769, Eucgr.I01566, Eucgr.E01326, Eucgr.A02260,
Eucgr.B02660, Eucgr.J00562, Eucgr.D02434, Eucgr.H00127, Eucgr.C02734, Eucgr.D01135, Eucgr.I00713, Eucgr.A02902, Eucgr.J00922, Eucgr.H05147, Eucgr.J01752, Eucgr.B03134, Eucgr.B03381, Eucgr.I00723, Eucgr.H04260, Eucgr.E03349, Eucgr.H01048, Eucgr.B03678, Eucgr.G02458, Eucgr.L02330, Eucgr.H02387, Eucgr.J00852, Eucgr.C02887, Eucgr.I02115, Eucgr.K01099,
Eucgr.H03483, Eucgr.D01440, Eucgr.A02433, Eucgr.A00388, Eucgr.J00095, Eucgr.J02134, Eucgr.L01064, Eucgr.B03500, Eucgr.H01603, Eucgr.E01679, Eucgr.G02251, Eucgr.F01629, Eucgr.A01201, Eucgr.G02774, Eucgr.E00090, Eucgr.H02787, Eucgr.J03039, Eucgr.C02332, Eucgr.F02704, Eucgr.G03150, Eucgr.G02533, Eucgr.E00810, Eucgr.L01372, Eucgr.F01789, Eucgr.B03950,
Eucgr.F04325, Eucgr.J02216, Eucgr.E04056, Eucgr.B03547, Eucgr.E02716, Eucgr.C00416, Eucgr.A01690, Eucgr.C03300, Eucgr.D00109, Eucgr.L02300, Eucgr.K02965, Eucgr.G02937, Eucgr.F00498, Eucgr.C02120, Eucgr.C02592, Eucgr.K01485, Eucgr.E02601, Eucgr.F01624, Eucgr.H00913, Eucgr.F01068, Eucgr.E02404, Eucgr.C00441, Eucgr.J00605, Eucgr.J02002, Eucgr.J02767,
Eucgr.B02485, Eucgr.C02165, Eucgr.D02112, Eucgr.A00017, Eucgr.I02571, Eucgr.H00235, Eucgr.E02453, Eucgr.F04206, Eucgr.C03397, Eucgr.E04157, Eucgr.I02122, Eucgr.F01992, Eucgr.G01442, Eucgr.F00296, Eucgr.G00745, Eucgr.J00953, Eucgr.I00079, Eucgr.I00668, Eucgr.B01157, Eucgr.G01514, Eucgr.G02607, Eucgr.A00496, Eucgr.B03757, Eucgr.L01158, Eucgr.H00143,
Eucgr.E02317, Eucgr.L00876, Eucgr.K01345, Eucgr.D01313, Eucgr.E03029, Eucgr.E01594, Eucgr.F03181, Eucgr.K01803, Eucgr.L03243, Eucgr.H04017, Eucgr.L01127, Eucgr.G02993, Eucgr.E00328, Eucgr.E00508, Eucgr.E02484, Eucgr.A02963, Eucgr.A01530, Eucgr.C03763, Eucgr.B03407, Eucgr.K01687, Eucgr.D02056, Eucgr.D00447, Eucgr.H04478, Eucgr.C00436, Eucgr.A01009,
Eucgr.D02266, Eucgr.H00501, Eucgr.F02719, Eucgr.L00425, Eucgr.C00017, Eucgr.H02531, Eucgr.K02306, Eucgr.K03321, Eucgr.F01108, Eucgr.L01604, Eucgr.F01358, Eucgr.H01091, Eucgr.J03116, Eucgr.G00093, Eucgr.H04475, Eucgr.J01759, Eucgr.C03134, Eucgr.B03191, Eucgr.J00216, Eucgr.B03013, Eucgr.C01144, Eucgr.E01454, Eucgr.K00137, Eucgr.H00331, Eucgr.H02661,
Eucgr.H00897, Eucgr.F01641, Eucgr.L00550, Eucgr.A02249, Eucgr.I02120, Eucgr.J00038, Eucgr.K01951, Eucgr.F00490, Eucgr.H02332, Eucgr.K02916, Eucgr.F00755, Eucgr.D02541, Eucgr.E01722, Eucgr.F01163, Eucgr.C02276, Eucgr.A02896, Eucgr.I01834, Eucgr.I01294, Eucgr.C01699, Eucgr.J00970, Eucgr.F00575, Eucgr.H02092, Eucgr.K01552, Eucgr.J01993, Eucgr.D01373,
Eucgr.L03211, Eucgr.D00666, Eucgr.H01041, Eucgr.H02562, Eucgr.F03942, Eucgr.H04209, Eucgr.K03453, Eucgr.H01165, Eucgr.E02194, Eucgr.F01254, Eucgr.F02035, Eucgr.B00432, Eucgr.B01360, Eucgr.J00930, Eucgr.F02238, Eucgr.I01163, Eucgr.H01930, Eucgr.I00215, Eucgr.F03425, Eucgr.G00692, Eucgr.H00412, Eucgr.F00987, Eucgr.E04005, Eucgr.A02720, Eucgr.D00969
